Multi-process regulation > phosphatidylinositol and inositol phosphate system > biosynthesis > inositol phosphate kinase activities
Ceratophyllum demersum, MapMan bin assignment (PLAZA 5.0)

Identifier: 27.5.1.5
Parent bin: Multi-process regulation > phosphatidylinositol and inositol phosphate system > biosynthesis
Child terms with annotated genes: Multi-process regulation > phosphatidylinositol and inositol phosphate system > biosynthesis > inositol phosphate kinase activities > inositol pentakisphosphate kinase (IPK1) (2); Multi-process regulation > phosphatidylinositol and inositol phosphate system > biosynthesis > inositol phosphate kinase activities > inositol polyphosphate multikinase (IPK2) (1); Multi-process regulation > phosphatidylinositol and inositol phosphate system > biosynthesis > inositol phosphate kinase activities > inositol polyphosphate kinase (ITPK) (4); Multi-process regulation > phosphatidylinositol and inositol phosphate system > biosynthesis > inositol phosphate kinase activities > inositol trisphosphate kinase (ITPK4) (1); Multi-process regulation > phosphatidylinositol and inositol phosphate system > biosynthesis > inositol phosphate kinase activities > bifunctional inositol pyrophosphate kinase and phosphatase (VIP) (2)

Multi-process regulation > phosphatidylinositol and inositol phosphate system > biosynthesis > inositol phosphate kinase activities > inositol pentakisphosphate kinase (IPK1) (2):
CDE02G1177, CDE06G1246

Multi-process regulation > phosphatidylinositol and inositol phosphate system > biosynthesis > inositol phosphate kinase activities > inositol polyphosphate multikinase (IPK2) (1):
CDE12G0602

Multi-process regulation > phosphatidylinositol and inositol phosphate system > biosynthesis > inositol phosphate kinase activities > inositol polyphosphate kinase (ITPK) (4):
- CDE04G1144
- CDE11G0616
- CDE07G0142
- CDE06G2241

Multi-process regulation > phosphatidylinositol and inositol phosphate system > biosynthesis > inositol phosphate kinase activities > inositol trisphosphate kinase (ITPK4) (1):
- CDE02G0327

Multi-process regulation > phosphatidylinositol and inositol phosphate system > biosynthesis > inositol phosphate kinase activities > bifunctional inositol pyrophosphate kinase and phosphatase (VIP) (2):
CDE02G3185, CDE06G1135
